A KEGG organism pathway
Organism: Marivirga salinarum (Prokaryotes > Bacteria > Bacteroidota > Marivirga)
Derived from the reference map by orthology, which does not show that the pathway is active here.
Only part of this genome's gene assignments is listed here.

Reaction sequence 1 (genes listed for only part of it)
(1) L-Glutamate => L-Glutamyl-tRNA(Glu). tRNA(Glu) + L-Glutamate + ATP <=> L-Glutamyl-tRNA(Glu) + Diphosphate + AMP (R05578, EC 6.1.1.17). Catalysed by glutamyl-tRNA synthetase: gltX (QYS49_04110).
(2) L-Glutamyl-tRNA(Glu) => (S)-4-Amino-5-oxopentanoate. L-Glutamyl-tRNA(Glu) + NADPH + H+ <=> (S)-4-Amino-5-oxopentanoate + tRNA(Glu) + NADP+ (R04109, EC 1.2.1.70). Catalysed by glutamyl-tRNA reductase: hemA (QYS49_10045).
(3) (S)-4-Amino-5-oxopentanoate => 5-Aminolevulinate. 5-Aminolevulinate <=> (S)-4-Amino-5-oxopentanoate (R02272, EC 5.4.3.8). Catalysed by glutamate-1-semialdehyde 2,1-aminomutase: hemL (QYS49_25885).
(4) 5-Aminolevulinate => Porphobilinogen. 2 5-Aminolevulinate <=> Porphobilinogen + 2 H2O (R00036, EC 4.2.1.24). Catalysed by porphobilinogen synthase: hemB (QYS49_10875).
(5) Porphobilinogen => Hydroxymethylbilane. 4 Porphobilinogen + H2O <=> Hydroxymethylbilane + 4 Ammonia (R00084, EC 2.5.1.61). Catalysed by hydroxymethylbilane synthase: hemC (QYS49_01715).
(6) Hydroxymethylbilane => Uroporphyrinogen III. Reaction R03165.
(7) Uroporphyrinogen III => Coproporphyrinogen III. Uroporphyrinogen III <=> Coproporphyrinogen III + 4 CO2 (R03197, EC 4.1.1.37). Catalysed by uroporphyrinogen decarboxylase: hemE (QYS49_08540).
(8) Coproporphyrinogen III => Protoporphyrinogen IX. Coproporphyrinogen III + Oxygen <=> Protoporphyrinogen IX + 2 CO2 + 2 H2O (R03220, EC 1.3.3.3). Catalysed by coproporphyrinogen III oxidase: hemF (QYS49_30030). Alternatively: Coproporphyrinogen III + 2 S-Adenosyl-L-methionine <=> Protoporphyrinogen IX + 2 CO2 + 2 L-Methionine + 2 5'-Deoxyadenosine (R06895, EC 1.3.98.3). Catalysed by oxygen-independent coproporphyrinogen III oxidase: hemN (QYS49_39720).
(9) Protoporphyrinogen IX => Protoporphyrin. Reaction R03222 or R09489 or R12605.
(10) Protoporphyrin => Heme. Protoporphyrin + Fe2+ <=> Heme + 2 H+ (R00310, EC 4.98.1.1). Catalysed by protoporphyrin/coproporphyrin ferrochelatase: hemH (QYS49_02970).

Further reactions
- Uroporphyrinogen III => Precorrin 2. 2 S-Adenosyl-L-methionine + Uroporphyrinogen III <=> 2 S-Adenosyl-L-homocysteine + Precorrin 2 (R03194, EC 2.1.1.107). Catalysed by uroporphyrin-III C-methyltransferase: cobA (QYS49_31665).
- Coproporphyrin III => Fe-coproporphyrin III. Fe-coproporphyrin III + 2 H+ <=> Coproporphyrin III + Fe2+ (R11329, EC 4.99.1.9). Catalysed by protoporphyrin/coproporphyrin ferrochelatase: hemH.
- Uroporphyrinogen I => Coproporphyrinogen I. Uroporphyrinogen I <=> Coproporphyrinogen I + 4 CO2 (R04972, EC 4.1.1.37). Catalysed by uroporphyrinogen decarboxylase: hemE.
- Heme => Heme O. Heme + H2O + trans,trans-Farnesyl diphosphate <=> Heme O + Diphosphate (R07411, EC 2.5.1.141). Catalysed by heme o synthase: cyoE (QYS49_25780).

The pathway described above: Porphyrin metabolism - Marivirga salinarum
KEGG pathway msaa00860
Class: Metabolism > Metabolism of cofactors and vitamins

Modules complete in this genome
- Heme biosynthesis, plants and bacteria, glutamate => heme (M00121)
